A KEGG organism pathway
Organism: Streptococcus vestibularis (Prokaryotes > Bacteria > Bacilli > Streptococcus)
Derived from the reference map by orthology, which does not show that the pathway is active here.

Reaction sequence 1
1) D-Glucose 1-phosphate => dTDP-glucose. dTTP + D-Glucose 1-phosphate <=> Diphosphate + dTDP-glucose (R02328, EC 2.7.7.24). Catalysed by glucose-1-phosphate thymidylyltransferase: rmlA1 (NCTC12167_01179).
2) dTDP-glucose => dTDP-4-oxo-6-deoxy-D-glucose. dTDP-glucose <=> dTDP-4-oxo-6-deoxy-D-glucose + H2O (R06513, EC 4.2.1.46). Catalysed by dTDP-glucose 4,6-dehydratase: rmlB (NCTC12167_01177).
3) dTDP-4-oxo-6-deoxy-D-glucose <=> dTDP-4-dehydro-beta-L-rhamnose (R06514, EC 5.1.3.13). Catalysed by dTDP-4-dehydrorhamnose 3,5-epimerase: cps19fO (NCTC12167_01178).
4) dTDP-4-dehydro-beta-L-rhamnose => dTDP-L-rhamnose. dTDP-L-rhamnose + NADP+ <=> dTDP-4-dehydro-beta-L-rhamnose + NADPH + H+ (R02777, EC 1.1.1.133). Catalysed by dTDP-4-dehydrorhamnose reductase: rmlD (NCTC12167_01419).

Name of this pathway: Polyketide sugar unit biosynthesis - Streptococcus vestibularis
KEGG pathway svb00523
Class: Metabolism > Metabolism of terpenoids and polyketides

Modules complete in this genome
  dTDP-L-Rha biosynthesis, Glc-1P => dTDP-L-Rha (M00793)
